External stimuli response > pathogen > effector-triggered immunity (ETI) network > immunity suppressor protein (SOBER/TIPSY)
Brassica oleracea, MapMan bin assignment (PLAZA 5.0)

Identifier: 26.9.2.6
Parent bin: External stimuli response > pathogen > effector-triggered immunity (ETI) network

Genes assigned to this bin (1):
- BolC7t45679H
